Organism: Caulobacter vibrioides CB15. Proteins placed by automatic annotation (unreviewed entries).

Other members. Genes: CC_0050 (Q9AC18)

Pathway: S-adenosyl-L-methionine biosynthesis (amino-acid biosynthesis) in Caulobacter vibrioides CB15.
